Phosphatidylglycerol biosynthesis in Escherichia coli O139:H28 str. E24377A

Class: Phospholipid metabolism. Proteins placed by automatic annotation (unreviewed entries).

Sub-pathway: phosphatidylglycerol from CDP-diacylglycerol
Step 1 of 2: CDP-diacylglycerol--glycerol-3-phosphate 1-phosphatidyltransferase (EC 2.7.8.5). Genes: pgsA (EcE24377A_2145, A7ZN36)
  a CDP-1,2-diacyl-sn-glycerol + sn-glycerol 3-phosphate = a 1,2-diacyl-sn-glycero-3-phospho-(1'-sn-glycero-3'-phosphate) + CMP + H(+) [RHEA:12593]
Step 2 of 2: phosphatidylglycerophosphatase (EC 3.1.3.27). Genes: pgpA (EcE24377A_0449, A7ZIH1)
  a 1,2-diacyl-sn-glycero-3-phospho-(1'-sn-glycero-3'-phosphate) + H2O = a 1,2-diacyl-sn-glycero-3-phospho-(1'-sn-glycerol) + phosphate [RHEA:33751]
